Transport reactions in Caenorhabditis elegans (part 6 of 20)
Subsystem of Worm-GEM, a genome-scale metabolic model of Caenorhabditis elegans, version 2.1.0. It holds 3801 reactions and 274 genes.

761. transport of histidine and lysine (cytosol to extracellular)
   histidine [cytosol] + lysine [extracellular] <=> histidine [extracellular] + lysine [cytosol]
   Genes: aat-1 or aat-3
   Evidence: PMID 14770309, 14770310

762. transport of arginine and histidine (cytosol to extracellular)
   arginine [cytosol] + histidine [extracellular] <=> arginine [extracellular] + histidine [cytosol]
   Genes: aat-1 or aat-3
   Evidence: PMID 14770309, 14770310

763. transport of arginine and lysine (cytosol to extracellular)
   arginine [cytosol] + lysine [extracellular] <=> arginine [extracellular] + lysine [cytosol]
   Genes: aat-1 or aat-3
   Evidence: PMID 14770309, 14770310

764. transport of arginine and ornithine (cytosol to extracellular)
   arginine [cytosol] + ornithine [extracellular] <=> arginine [extracellular] + ornithine [cytosol]
   Genes: aat-1 or aat-3
   Evidence: PMID 14770309, 14770310

765. transport of arginine and citrulline (cytosol to extracellular)
   arginine [cytosol] + citrulline [extracellular] <=> arginine [extracellular] + citrulline [cytosol]
   Genes: aat-1 or aat-3
   Evidence: PMID 14770309, 14770310

766. transport of arginine and glycine (cytosol to extracellular)
   arginine [extracellular] + glycine [cytosol] => arginine [cytosol] + glycine [extracellular]
   Genes: aat-1 and atgp-2
   Evidence: PMID 14770309, 14770310

767. Arginine Mitochondrial Transport via Ornithine Carrier, EC 4.3.2.1
   arginine [cytosol] + H+ [mitochondria] <=> arginine [mitochondria] + H+ [cytosol]
   Genes: T10F2.2
   Evidence: PMID 14598172, 8132483

768. transport of arginine and lysine (cytosol to mitochondria)
   arginine [mitochondria] + H+ [inner mitochondria] + lysine [cytosol] => arginine [cytosol] + H+ [mitochondria] + lysine [mitochondria]
   Genes: T10F2.2
   Evidence: PMID 14598172

769. transport of arginine and glycine (cytosol to extracellular)
   arginine [cytosol] + glycine [extracellular] + Na+ [extracellular] => arginine [extracellular] + glycine [cytosol] + Na+ [cytosol]
   Genes: aat-1
   Evidence: PMID 14770309, 14770310

770. transport of arginine and glutamine (cytosol to extracellular)
   arginine [extracellular] + glutamine [cytosol] => arginine [cytosol] + glutamine [extracellular]
   Genes: aat-1 and atgp-2
   Evidence: PMID 14770309, 14770310

771. transport of arginine and glutamine (cytosol to extracellular)
   arginine [cytosol] + glutamine [extracellular] + Na+ [extracellular] => arginine [extracellular] + glutamine [cytosol] + Na+ [cytosol]
   Genes: aat-1
   Evidence: PMID 14770309, 14770310

772. transport of arginine and serine (cytosol to extracellular)
   arginine [extracellular] + serine [cytosol] => arginine [cytosol] + serine [extracellular]
   Genes: aat-1 and atgp-2
   Evidence: PMID 14770309, 14770310

773. transport of arginine and serine (cytosol to extracellular)
   arginine [cytosol] + Na+ [extracellular] + serine [extracellular] => arginine [extracellular] + Na+ [cytosol] + serine [cytosol]
   Genes: aat-1
   Evidence: PMID 14770309, 14770310

774. transport of arginine and methionine (cytosol to extracellular)
   arginine [extracellular] + methionine [cytosol] => arginine [cytosol] + methionine [extracellular]
   Genes: aat-1 and atgp-2
   Evidence: PMID 14770309, 14770310

775. transport of arginine and methionine (cytosol to extracellular)
   arginine [cytosol] + methionine [extracellular] + Na+ [extracellular] => arginine [extracellular] + methionine [cytosol] + Na+ [cytosol]
   Genes: aat-1
   Evidence: PMID 14770309, 14770310

776. transport of arginine and tryptophan (cytosol to extracellular)
   arginine [extracellular] + tryptophan [cytosol] => arginine [cytosol] + tryptophan [extracellular]
   Genes: aat-1 and atgp-2
   Evidence: PMID 14770309, 14770310

777. transport of arginine and tryptophan (cytosol to extracellular)
   arginine [cytosol] + Na+ [extracellular] + tryptophan [extracellular] => arginine [extracellular] + Na+ [cytosol] + tryptophan [cytosol]
   Genes: aat-1
   Evidence: PMID 14770309, 14770310

778. transport of arginine and phenylalanine (cytosol to extracellular)
   arginine [extracellular] + phenylalanine [cytosol] => arginine [cytosol] + phenylalanine [extracellular]
   Genes: aat-1 and atgp-2
   Evidence: PMID 14770309, 14770310

779. transport of arginine and phenylalanine (cytosol to extracellular)
   arginine [cytosol] + Na+ [extracellular] + phenylalanine [extracellular] => arginine [extracellular] + Na+ [cytosol] + phenylalanine [cytosol]
   Genes: aat-1
   Evidence: PMID 14770309, 14770310

780. transport of arginine and tyrosine (cytosol to extracellular)
   arginine [extracellular] + tyrosine [cytosol] => arginine [cytosol] + tyrosine [extracellular]
   Genes: aat-1 and atgp-2
   Evidence: PMID 14770309, 14770310

781. transport of arginine and tyrosine (cytosol to extracellular)
   arginine [cytosol] + Na+ [extracellular] + tyrosine [extracellular] => arginine [extracellular] + Na+ [cytosol] + tyrosine [cytosol]
   Genes: aat-1
   Evidence: PMID 14770309, 14770310

782. transport of arginine and cysteine (cytosol to extracellular)
   arginine [extracellular] + cysteine [cytosol] => arginine [cytosol] + cysteine [extracellular]
   Genes: aat-1 and atgp-2
   Evidence: PMID 14770309, 14770310

783. transport of arginine and cysteine (cytosol to extracellular)
   arginine [cytosol] + cysteine [extracellular] + Na+ [extracellular] => arginine [extracellular] + cysteine [cytosol] + Na+ [cytosol]
   Genes: aat-1
   Evidence: PMID 14770309, 14770310

784. transport of arginine and leucine (cytosol to extracellular)
   arginine [extracellular] + leucine [cytosol] => arginine [cytosol] + leucine [extracellular]
   Genes: aat-1 and atgp-2
   Evidence: PMID 14770309, 14770310

785. transport of arginine and leucine (cytosol to extracellular)
   arginine [cytosol] + leucine [extracellular] + Na+ [extracellular] => arginine [extracellular] + leucine [cytosol] + Na+ [cytosol]
   Genes: aat-1
   Evidence: PMID 14770309, 14770310

786. transport of arginine and proline (cytosol to extracellular)
   arginine [extracellular] + proline [cytosol] => arginine [cytosol] + proline [extracellular]
   Genes: aat-1 and atgp-2
   Evidence: PMID 14770309, 14770310

787. transport of arginine and proline (cytosol to extracellular)
   arginine [cytosol] + Na+ [extracellular] + proline [extracellular] => arginine [extracellular] + Na+ [cytosol] + proline [cytosol]
   Genes: aat-1
   Evidence: PMID 14770309, 14770310

788. transport of arginine and asparagine (cytosol to extracellular)
   arginine [extracellular] + asparagine [cytosol] => arginine [cytosol] + asparagine [extracellular]
   Genes: aat-1 and atgp-2
   Evidence: PMID 14770309, 14770310

789. transport of arginine and asparagine (cytosol to extracellular)
   arginine [cytosol] + asparagine [extracellular] + Na+ [extracellular] => arginine [extracellular] + asparagine [cytosol] + Na+ [cytosol]
   Genes: aat-1
   Evidence: PMID 14770309, 14770310

790. transport of arginine and valine (cytosol to extracellular)
   arginine [extracellular] + valine [cytosol] => arginine [cytosol] + valine [extracellular]
   Genes: aat-1 and atgp-2
   Evidence: PMID 14770309, 14770310

791. transport of arginine and valine (cytosol to extracellular)
   arginine [cytosol] + Na+ [extracellular] + valine [extracellular] => arginine [extracellular] + Na+ [cytosol] + valine [cytosol]
   Genes: aat-1
   Evidence: PMID 14770309, 14770310

792. transport of arginine and threonine (cytosol to extracellular)
   arginine [extracellular] + threonine [cytosol] => arginine [cytosol] + threonine [extracellular]
   Genes: aat-1 and atgp-2
   Evidence: PMID 14770309, 14770310

793. transport of arginine and threonine (cytosol to extracellular)
   arginine [cytosol] + Na+ [extracellular] + threonine [extracellular] => arginine [extracellular] + Na+ [cytosol] + threonine [cytosol]
   Genes: aat-1
   Evidence: PMID 14770309, 14770310

794. transport of arginine and homoserine (cytosol to extracellular)
   arginine [extracellular] + homoserine [cytosol] => arginine [cytosol] + homoserine [extracellular]
   Genes: aat-1 and atgp-2
   Evidence: PMID 14770309, 14770310

795. transport of arginine and homoserine (cytosol to extracellular)
   arginine [cytosol] + homoserine [extracellular] + Na+ [extracellular] => arginine [extracellular] + homoserine [cytosol] + Na+ [cytosol]
   Genes: aat-1
   Evidence: PMID 14770309, 14770310

796. transport of arginine and isoleucine (cytosol to extracellular)
   arginine [extracellular] + isoleucine [cytosol] => arginine [cytosol] + isoleucine [extracellular]
   Genes: aat-1 and atgp-2
   Evidence: PMID 14770309, 14770310

797. transport of arginine and isoleucine (cytosol to extracellular)
   arginine [cytosol] + isoleucine [extracellular] + Na+ [extracellular] => arginine [extracellular] + isoleucine [cytosol] + Na+ [cytosol]
   Genes: aat-1
   Evidence: PMID 14770309, 14770310

798. transport of arginine (cytosol to extracellular)
   arginine [extracellular] + Na+ [extracellular] => arginine [cytosol] + Na+ [cytosol]

799. transport of arginine and lysine (cytosol to mitochondria)
   arginine [cytosol] + H+ [inner mitochondria] + lysine [mitochondria] => arginine [mitochondria] + H+ [mitochondria] + lysine [cytosol]
   Genes: T10F2.2
   Evidence: PMID 14598172

800. transport of arginine and ornithine (cytosol to mitochondria)
   arginine [mitochondria] + H+ [inner mitochondria] + ornithine [cytosol] => arginine [cytosol] + H+ [mitochondria] + ornithine [mitochondria]
   Genes: T10F2.2
   Evidence: PMID 14598172

801. transport of arginine and ornithine (cytosol to mitochondria)
   arginine [cytosol] + H+ [inner mitochondria] + ornithine [mitochondria] => arginine [mitochondria] + H+ [mitochondria] + ornithine [cytosol]
   Genes: T10F2.2
   Evidence: PMID 14598172

802. transport of arginine and histidine (cytosol to mitochondria)
   arginine [mitochondria] + H+ [cytosol] + histidine [cytosol] => arginine [cytosol] + H+ [mitochondria] + histidine [mitochondria]
   Genes: T10F2.2
   Evidence: PMID 14598172

803. transport of arginine and histidine (cytosol to mitochondria)
   arginine [cytosol] + H+ [inner mitochondria] + histidine [mitochondria] => arginine [mitochondria] + H+ [mitochondria] + histidine [cytosol]
   Genes: T10F2.2
   Evidence: PMID 14598172

804. transport of arginine and citrulline (cytosol to mitochondria)
   arginine [mitochondria] + citrulline [cytosol] + H+ [cytosol] => arginine [cytosol] + citrulline [mitochondria] + H+ [mitochondria]
   Genes: T10F2.2
   Evidence: PMID 14598172

805. transport of arginine and citrulline (cytosol to mitochondria)
   arginine [cytosol] + citrulline [mitochondria] + H+ [inner mitochondria] => arginine [mitochondria] + citrulline [cytosol] + H+ [mitochondria]
   Genes: T10F2.2
   Evidence: PMID 14598172

806. Citrulline Mitochondrial Transport via Proton Antiport, EC 3.2.1.14
   citrulline [mitochondria] <=> citrulline [cytosol]
   Genes: T10F2.2
   Evidence: PMID 14598172

807. Mitochondrial Carrier (Mc) Tcdb:2.A.29.19.1
   citrulline [cytosol] + ornithine [mitochondria] => citrulline [mitochondria] + ornithine [cytosol]
   Genes: T10F2.2
   Evidence: PMID 14770309, 14770310

808. transport of citrulline and lysine (cytosol to mitochondria)
   citrulline [mitochondria] + H+ [inner mitochondria] + lysine [cytosol] => citrulline [cytosol] + H+ [mitochondria] + lysine [mitochondria]
   Genes: T10F2.2
   Evidence: PMID 14598172

809. transport of citrulline and lysine (cytosol to extracellular)
   citrulline [cytosol] + lysine [extracellular] <=> citrulline [extracellular] + lysine [cytosol]
   Genes: aat-1 or aat-3
   Evidence: PMID 14770309, 14770310

810. transport of citrulline and ornithine (cytosol to extracellular)
   citrulline [extracellular] + H+ [extracellular] + ornithine [cytosol] => citrulline [cytosol] + H+ [cytosol] + ornithine [extracellular]
   Evidence: PMID 14770309, 14770310

811. transport of citrulline and histidine (cytosol to extracellular)
   citrulline [cytosol] + histidine [extracellular] <=> citrulline [extracellular] + histidine [cytosol]
   Genes: aat-1 or aat-3
   Evidence: PMID 14770309, 14770310

812. transport of citrulline and glycine (cytosol to extracellular)
   citrulline [extracellular] + glycine [cytosol] => citrulline [cytosol] + glycine [extracellular]
   Genes: aat-1 and atgp-2
   Evidence: PMID 14770309, 14770310

813. transport of alanine and citrulline (cytosol to extracellular)
   alanine [extracellular] + citrulline [cytosol] + Na+ [extracellular] => alanine [cytosol] + citrulline [extracellular] + Na+ [cytosol]
   Genes: aat-1
   Evidence: PMID 14770309, 14770310

814. transport of citrulline and glutamine (cytosol to extracellular)
   citrulline [extracellular] + glutamine [cytosol] => citrulline [cytosol] + glutamine [extracellular]
   Genes: aat-1 and atgp-2
   Evidence: PMID 14770309, 14770310

815. transport of citrulline and glutamine (cytosol to extracellular)
   citrulline [cytosol] + glutamine [extracellular] + Na+ [extracellular] => citrulline [extracellular] + glutamine [cytosol] + Na+ [cytosol]
   Genes: aat-1
   Evidence: PMID 14770309, 14770310

816. transport of citrulline and serine (cytosol to extracellular)
   citrulline [extracellular] + serine [cytosol] => citrulline [cytosol] + serine [extracellular]
   Genes: aat-1 and atgp-2
   Evidence: PMID 14770309, 14770310

817. transport of citrulline and serine (cytosol to extracellular)
   citrulline [cytosol] + Na+ [extracellular] + serine [extracellular] => citrulline [extracellular] + Na+ [cytosol] + serine [cytosol]
   Genes: aat-1
   Evidence: PMID 14770309, 14770310

818. transport of citrulline and methionine (cytosol to extracellular)
   citrulline [extracellular] + methionine [cytosol] => citrulline [cytosol] + methionine [extracellular]
   Genes: aat-1 and atgp-2
   Evidence: PMID 14770309, 14770310

819. transport of citrulline and methionine (cytosol to extracellular)
   citrulline [cytosol] + methionine [extracellular] + Na+ [extracellular] => citrulline [extracellular] + methionine [cytosol] + Na+ [cytosol]
   Genes: aat-1
   Evidence: PMID 14770309, 14770310

820. transport of citrulline and tryptophan (cytosol to extracellular)
   citrulline [extracellular] + tryptophan [cytosol] => citrulline [cytosol] + tryptophan [extracellular]
   Genes: aat-1 and atgp-2
   Evidence: PMID 14770309, 14770310

821. transport of citrulline and phenylalanine (cytosol to extracellular)
   citrulline [cytosol] + Na+ [extracellular] + phenylalanine [extracellular] => citrulline [extracellular] + Na+ [cytosol] + phenylalanine [cytosol]
   Genes: aat-1
   Evidence: PMID 14770309, 14770310

822. transport of citrulline and phenylalanine (cytosol to extracellular)
   citrulline [extracellular] + phenylalanine [cytosol] => citrulline [cytosol] + phenylalanine [extracellular]
   Genes: aat-1 and atgp-2
   Evidence: PMID 14770309, 14770310

823. transport of citrulline and tyrosine (cytosol to extracellular)
   citrulline [cytosol] + Na+ [extracellular] + tyrosine [extracellular] => citrulline [extracellular] + Na+ [cytosol] + tyrosine [cytosol]
   Genes: aat-1
   Evidence: PMID 14770309, 14770310

824. transport of citrulline and tyrosine (cytosol to extracellular)
   citrulline [extracellular] + tyrosine [cytosol] => citrulline [cytosol] + tyrosine [extracellular]
   Genes: aat-1 and atgp-2
   Evidence: PMID 14770309, 14770310

825. transport of citrulline and cysteine (cytosol to extracellular)
   citrulline [cytosol] + cysteine [extracellular] + Na+ [extracellular] => citrulline [extracellular] + cysteine [cytosol] + Na+ [cytosol]
   Genes: aat-1
   Evidence: PMID 14770309, 14770310

826. transport of citrulline and cysteine (cytosol to extracellular)
   citrulline [extracellular] + cysteine [cytosol] => citrulline [cytosol] + cysteine [extracellular]
   Genes: aat-1 and atgp-2
   Evidence: PMID 14770309, 14770310

827. transport of citrulline and leucine (cytosol to extracellular)
   citrulline [cytosol] + leucine [extracellular] + Na+ [extracellular] => citrulline [extracellular] + leucine [cytosol] + Na+ [cytosol]
   Evidence: PMID 14770309, 14770310

828. transport of citrulline and leucine (cytosol to extracellular)
   citrulline [extracellular] + leucine [cytosol] => citrulline [cytosol] + leucine [extracellular]
   Genes: aat-1 and atgp-2
   Evidence: PMID 14770309, 14770310

829. transport of citrulline and proline (cytosol to extracellular)
   citrulline [cytosol] + Na+ [extracellular] + proline [extracellular] => citrulline [extracellular] + Na+ [cytosol] + proline [cytosol]
   Genes: aat-1
   Evidence: PMID 14770309, 14770310

830. transport of citrulline and proline (cytosol to extracellular)
   citrulline [extracellular] + proline [cytosol] => citrulline [cytosol] + proline [extracellular]
   Genes: aat-1 and atgp-2
   Evidence: PMID 14770309, 14770310

831. transport of citrulline and threonine (cytosol to extracellular)
   citrulline [cytosol] + Na+ [extracellular] + threonine [extracellular] => citrulline [extracellular] + Na+ [cytosol] + threonine [cytosol]
   Genes: aat-1
   Evidence: PMID 14770309, 14770310

832. transport of asparagine and citrulline (cytosol to extracellular)
   asparagine [cytosol] + citrulline [extracellular] => asparagine [extracellular] + citrulline [cytosol]
   Genes: aat-1 and atgp-2
   Evidence: PMID 14770309, 14770310

833. transport of asparagine and glutamine (cytosol to extracellular)
   asparagine [cytosol] + glutamine [extracellular] <=> asparagine [extracellular] + glutamine [cytosol]
   Genes: aat-3
   Evidence: PMID 14770309, 14770310

834. transport of asparagine and serine (cytosol to extracellular)
   asparagine [cytosol] + serine [extracellular] <=> asparagine [extracellular] + serine [cytosol]
   Genes: aat-3
   Evidence: PMID 14770309, 14770310

835. transport of asparagine and methionine (cytosol to extracellular)
   asparagine [cytosol] + methionine [extracellular] <=> asparagine [extracellular] + methionine [cytosol]
   Genes: aat-3
   Evidence: PMID 14770309, 14770310

836. transport of asparagine and tryptophan (cytosol to extracellular)
   asparagine [cytosol] + tryptophan [extracellular] <=> asparagine [extracellular] + tryptophan [cytosol]
   Genes: aat-3
   Evidence: PMID 14770309, 14770310

837. transport of asparagine and phenylalanine (cytosol to extracellular)
   asparagine [cytosol] + phenylalanine [extracellular] <=> asparagine [extracellular] + phenylalanine [cytosol]
   Genes: aat-3
   Evidence: PMID 14770309, 14770310

838. transport of asparagine and tyrosine (cytosol to extracellular)
   asparagine [cytosol] + tyrosine [extracellular] <=> asparagine [extracellular] + tyrosine [cytosol]
   Genes: aat-3
   Evidence: PMID 14770309, 14770310

839. transport of asparagine and cysteine (cytosol to extracellular)
   asparagine [cytosol] + cysteine [extracellular] <=> asparagine [extracellular] + cysteine [cytosol]
   Genes: aat-3
   Evidence: PMID 14770309, 14770310

840. transport of asparagine and leucine (cytosol to extracellular)
   asparagine [cytosol] + leucine [extracellular] <=> asparagine [extracellular] + leucine [cytosol]
   Genes: aat-3
   Evidence: PMID 14770309, 14770310

841. transport of asparagine and proline (cytosol to extracellular)
   asparagine [cytosol] + proline [extracellular] <=> asparagine [extracellular] + proline [cytosol]
   Genes: aat-3
   Evidence: PMID 14770309, 14770310

842. transport of asparagine and valine (cytosol to extracellular)
   asparagine [cytosol] + valine [extracellular] <=> asparagine [extracellular] + valine [cytosol]
   Genes: aat-3
   Evidence: PMID 14770309, 14770310

843. transport of asparagine and threonine (cytosol to extracellular)
   asparagine [cytosol] + threonine [extracellular] <=> asparagine [extracellular] + threonine [cytosol]
   Genes: aat-3
   Evidence: PMID 14770309, 14770310

844. transport of asparagine and homoserine (cytosol to extracellular)
   asparagine [cytosol] + homoserine [extracellular] <=> asparagine [extracellular] + homoserine [cytosol]
   Genes: aat-3
   Evidence: PMID 14770309, 14770310

845. transport of asparagine and isoleucine (cytosol to extracellular)
   asparagine [cytosol] + isoleucine [extracellular] <=> asparagine [extracellular] + isoleucine [cytosol]
   Genes: aat-3
   Evidence: PMID 14770309, 14770310

846. transport of asparagine and glycine (cytosol to extracellular)
   asparagine [extracellular] + glycine [cytosol] + Na+ [extracellular] => asparagine [cytosol] + glycine [extracellular] + Na+ [cytosol]
   Genes: aat-1
   Evidence: PMID 14770309, 14770310

847. transport of asparagine and glycine (cytosol to extracellular)
   asparagine [cytosol] + glycine [extracellular] + Na+ [extracellular] => asparagine [extracellular] + glycine [cytosol] + Na+ [cytosol]
   Evidence: PMID 14770309, 14770310

848. transport of asparagine and glutamine (cytosol to extracellular)
   asparagine [extracellular] + glutamine [cytosol] + Na+ [extracellular] => asparagine [cytosol] + glutamine [extracellular] + Na+ [cytosol]
   Genes: glt-4
   Evidence: PMID 14770309, 14770310

849. transport of asparagine and glutamine (cytosol to extracellular)
   asparagine [cytosol] + glutamine [extracellular] + Na+ [extracellular] => asparagine [extracellular] + glutamine [cytosol] + Na+ [cytosol]
   Genes: glt-4
   Evidence: PMID 14770309, 14770310

850. transport of asparagine and serine (cytosol to extracellular)
   asparagine [extracellular] + Na+ [extracellular] + serine [cytosol] => asparagine [cytosol] + Na+ [cytosol] + serine [extracellular]
   Genes: aat-1 or glt-4
   Evidence: PMID 14770309, 14770310

851. transport of asparagine and serine (cytosol to extracellular)
   asparagine [cytosol] + Na+ [extracellular] + serine [extracellular] => asparagine [extracellular] + Na+ [cytosol] + serine [cytosol]
   Genes: glt-4
   Evidence: PMID 14770309, 14770310

852. transport of asparagine and cysteine (cytosol to extracellular)
   asparagine [extracellular] + cysteine [cytosol] + Na+ [extracellular] => asparagine [cytosol] + cysteine [extracellular] + Na+ [cytosol]
   Genes: glt-4
   Evidence: PMID 14770309, 14770310

853. transport of asparagine and methionine (cytosol to extracellular)
   asparagine [cytosol] + methionine [extracellular] + Na+ [extracellular] => asparagine [extracellular] + methionine [cytosol] + Na+ [cytosol]
   Genes: aat-1 or aat-3
   Evidence: PMID 14770309, 14770310

854. transport of asparagine and proline (cytosol to extracellular)
   asparagine [extracellular] + Na+ [extracellular] + proline [cytosol] => asparagine [cytosol] + Na+ [cytosol] + proline [extracellular]
   Evidence: PMID 14770309, 14770310

855. transport of asparagine and tryptophan (cytosol to extracellular)
   asparagine [cytosol] + Na+ [extracellular] + tryptophan [extracellular] => asparagine [extracellular] + Na+ [cytosol] + tryptophan [cytosol]
   Genes: aat-3
   Evidence: PMID 14770309, 14770310

856. transport of asparagine and valine (cytosol to extracellular)
   asparagine [extracellular] + Na+ [extracellular] + valine [cytosol] => asparagine [cytosol] + Na+ [cytosol] + valine [extracellular]
   Evidence: PMID 14770309, 14770310

857. transport of asparagine and phenylalanine (cytosol to extracellular)
   asparagine [cytosol] + Na+ [extracellular] + phenylalanine [extracellular] => asparagine [extracellular] + Na+ [cytosol] + phenylalanine [cytosol]
   Genes: aat-1
   Evidence: PMID 14770309, 14770310

858. transport of asparagine and threonine (cytosol to extracellular)
   asparagine [extracellular] + Na+ [extracellular] + threonine [cytosol] => asparagine [cytosol] + Na+ [cytosol] + threonine [extracellular]
   Genes: aat-1 or glt-4
   Evidence: PMID 14770309, 14770310

859. transport of asparagine and tyrosine (cytosol to extracellular)
   asparagine [cytosol] + Na+ [extracellular] + tyrosine [extracellular] => asparagine [extracellular] + Na+ [cytosol] + tyrosine [cytosol]
   Genes: aat-1
   Evidence: PMID 14770309, 14770310

860. transport of asparagine and homoserine (cytosol to extracellular)
   asparagine [extracellular] + homoserine [cytosol] + Na+ [extracellular] => asparagine [cytosol] + homoserine [extracellular] + Na+ [cytosol]
   Evidence: PMID 14770309, 14770310

861. transport of asparagine and cysteine (cytosol to extracellular)
   asparagine [cytosol] + cysteine [extracellular] + Na+ [extracellular] => asparagine [extracellular] + cysteine [cytosol] + Na+ [cytosol]
   Genes: glt-4
   Evidence: PMID 14770309, 14770310

862. transport of asparagine and isoleucine (cytosol to extracellular)
   asparagine [extracellular] + isoleucine [cytosol] + Na+ [extracellular] => asparagine [cytosol] + isoleucine [extracellular] + Na+ [cytosol]
   Evidence: PMID 14770309, 14770310

863. transport of asparagine and leucine (cytosol to extracellular)
   asparagine [cytosol] + leucine [extracellular] + Na+ [extracellular] => asparagine [extracellular] + leucine [cytosol] + Na+ [cytosol]
   Genes: aat-1
   Evidence: PMID 14770309, 14770310

864. transport of asparagine and lysine (cytosol to extracellular)
   asparagine [extracellular] + lysine [cytosol] + Na+ [extracellular] => asparagine [cytosol] + lysine [extracellular] + Na+ [cytosol]
   Genes: aat-1
   Evidence: PMID 14770309, 14770310

865. transport of asparagine and proline (cytosol to extracellular)
   asparagine [cytosol] + Na+ [extracellular] + proline [extracellular] => asparagine [extracellular] + Na+ [cytosol] + proline [cytosol]
   Evidence: PMID 14770309, 14770310

866. transport of asparagine and ornithine (cytosol to extracellular)
   asparagine [extracellular] + Na+ [extracellular] + ornithine [cytosol] => asparagine [cytosol] + Na+ [cytosol] + ornithine [extracellular]
   Genes: aat-1
   Evidence: PMID 14770309, 14770310

867. transport of asparagine and valine (cytosol to extracellular)
   asparagine [cytosol] + Na+ [extracellular] + valine [extracellular] => asparagine [extracellular] + Na+ [cytosol] + valine [cytosol]
   Evidence: PMID 14770309, 14770310

868. transport of asparagine and histidine (cytosol to extracellular)
   asparagine [extracellular] + histidine [cytosol] + Na+ [extracellular] => asparagine [cytosol] + histidine [extracellular] + Na+ [cytosol]
   Genes: aat-1
   Evidence: PMID 14770309, 14770310

869. transport of asparagine and threonine (cytosol to extracellular)
   asparagine [cytosol] + Na+ [extracellular] + threonine [extracellular] => asparagine [extracellular] + Na+ [cytosol] + threonine [cytosol]
   Genes: glt-4
   Evidence: PMID 14770309, 14770310

870. transport of threonine (cytosol to mitochondria)
   threonine [cytosol] => threonine [mitochondria]
   Evidence: PMID 911815, 12930836, 16288981

871. transport of glycine and threonine (cytosol to extracellular)
   glycine [cytosol] + threonine [extracellular] <=> glycine [extracellular] + threonine [cytosol]
   Genes: aat-3 or aat-1
   Evidence: PMID 14770309, 14770310

872. transport of glycine (cytosol to extracellular)
   glycine [extracellular] => glycine [cytosol]
   Genes: aat-1 or aat-3 or slc-36.1 or slc-36.2
   Evidence: PMID 12930836, 16288981, 911815, 10049700, 10574970, 11389679, 11557028, 11564694, 12824232, 14574404

873. Transport of Glycine via Proton Symport, Reversible, Lysosomal, EC 2.7.1.31
   glycine [lysosome] + H+ [lysosome] <=> glycine [cytosol] + H+ [cytosol]
   Genes: slc-36.1 or slc-36.2
   Evidence: PMID 11390972, 11959859

874. transport of glutamine and glycine (cytosol to extracellular)
   glutamine [cytosol] + glycine [extracellular] <=> glutamine [extracellular] + glycine [cytosol]
   Genes: aat-3
   Evidence: PMID 14770309, 14770310

875. transport of glutamine (cytosol to extracellular)
   glutamine [cytosol] <=> glutamine [extracellular]
   Genes: aat-1 or aat-3 or slc-36.1 or slc-36.2
   Evidence: PMID 12930836, 16288981, 911815, 10049700, 10574970, 11389679, 11557028, 11564694, 12824232, 14574404

876. transport of glutamine (cytosol to extracellular)
   glutamine [extracellular] + Na+ [extracellular] => glutamine [cytosol] + Na+ [cytosol]
   Genes: glt-4
   Evidence: PMID 12845534, 10823827, 11452978, 15632147

877. L-Glutamine Transport via Electroneutral Transporter
   glutamine [cytosol] => glutamine [mitochondria]

878. transport of glutamine (cytosol to mitochondria)
   glutamine [mitochondria] + H+ [inner mitochondria] => glutamine [cytosol] + H+ [mitochondria]

879. transport of glutamine (cytosol to mitochondria)
   glutamine [cytosol] + H+ [inner mitochondria] => glutamine [mitochondria] + H+ [mitochondria]
   Evidence: PMID 11004451, 2015813

880. transport of glutamine and serine (cytosol to extracellular)
   glutamine [cytosol] + serine [extracellular] <=> glutamine [extracellular] + serine [cytosol]
   Genes: aat-3 or aat-1
   Evidence: PMID 14770309, 14770310

881. transport of glutamine and methionine (cytosol to extracellular)
   glutamine [cytosol] + methionine [extracellular] <=> glutamine [extracellular] + methionine [cytosol]
   Genes: aat-3
   Evidence: PMID 14770309, 14770310

882. transport of glutamine and tryptophan (cytosol to extracellular)
   glutamine [cytosol] + tryptophan [extracellular] <=> glutamine [extracellular] + tryptophan [cytosol]
   Genes: aat-3
   Evidence: PMID 14770309, 14770310

883. transport of glutamine and phenylalanine (cytosol to extracellular)
   glutamine [cytosol] + phenylalanine [extracellular] <=> glutamine [extracellular] + phenylalanine [cytosol]
   Genes: aat-3
   Evidence: PMID 14770309, 14770310

884. transport of glutamine and tyrosine (cytosol to extracellular)
   glutamine [cytosol] + tyrosine [extracellular] <=> glutamine [extracellular] + tyrosine [cytosol]
   Genes: aat-3
   Evidence: PMID 14770309, 14770310

885. transport of cysteine and glutamine (cytosol to extracellular)
   cysteine [cytosol] + glutamine [extracellular] <=> cysteine [extracellular] + glutamine [cytosol]
   Genes: aat-1 or aat-3
   Evidence: PMID 14770309, 14770310

886. transport of cysteine (cytosol to extracellular)
   cysteine [extracellular] => cysteine [cytosol]
   Genes: aat-1 or aat-3
   Evidence: PMID 12930836, 16288981, 911815, 10049700, 10574970, 11389679, 11557028, 11564694, 12824232, 14574404

887. transport of cysteine (cytosol to mitochondria)
   cysteine [cytosol] => cysteine [mitochondria]
   Evidence: PMID 911815, 12930836, 16288981

888. transport of cysteine and glycine (cytosol to extracellular)
   cysteine [cytosol] + glycine [extracellular] <=> cysteine [extracellular] + glycine [cytosol]
   Genes: aat-1 or aat-3
   Evidence: PMID 14770309, 14770310

889. transport of cysteine and serine (cytosol to extracellular)
   cysteine [cytosol] + serine [extracellular] <=> cysteine [extracellular] + serine [cytosol]
   Genes: aat-3
   Evidence: PMID 14770309, 14770310

890. transport of cysteine and methionine (cytosol to extracellular)
   cysteine [cytosol] + methionine [extracellular] <=> cysteine [extracellular] + methionine [cytosol]
   Genes: aat-3
   Evidence: PMID 14770309, 14770310

891. transport of cysteine and tryptophan (cytosol to extracellular)
   cysteine [cytosol] + tryptophan [extracellular] <=> cysteine [extracellular] + tryptophan [cytosol]
   Genes: aat-3
   Evidence: PMID 14770309, 14770310

892. transport of cysteine and phenylalanine (cytosol to extracellular)
   cysteine [cytosol] + phenylalanine [extracellular] <=> cysteine [extracellular] + phenylalanine [cytosol]
   Genes: aat-3
   Evidence: PMID 14770309, 14770310

893. transport of cysteine and tyrosine (cytosol to extracellular)
   cysteine [cytosol] + tyrosine [extracellular] <=> cysteine [extracellular] + tyrosine [cytosol]
   Genes: aat-3
   Evidence: PMID 14770309, 14770310

894. transport of cysteine and leucine (cytosol to extracellular)
   cysteine [extracellular] + leucine [cytosol] => cysteine [cytosol] + leucine [extracellular]
   Genes: atgp-2
   Evidence: PMID 14770309, 14770310

895. transport of cysteine and proline (cytosol to extracellular)
   cysteine [cytosol] + proline [extracellular] <=> cysteine [extracellular] + proline [cytosol]
   Genes: aat-3
   Evidence: PMID 14770309, 14770310

896. transport of cysteine and valine (cytosol to extracellular)
   cysteine [cytosol] + valine [extracellular] <=> cysteine [extracellular] + valine [cytosol]
   Genes: aat-3
   Evidence: PMID 14770309, 14770310

897. transport of cysteine and threonine (cytosol to extracellular)
   cysteine [cytosol] + threonine [extracellular] <=> cysteine [extracellular] + threonine [cytosol]
   Genes: aat-3
   Evidence: PMID 14770309, 14770310

898. transport of cysteine and homoserine (cytosol to extracellular)
   cysteine [cytosol] + homoserine [extracellular] <=> cysteine [extracellular] + homoserine [cytosol]
   Genes: aat-3
   Evidence: PMID 14770309, 14770310

899. transport of cysteine and isoleucine (cytosol to extracellular)
   cysteine [cytosol] + isoleucine [extracellular] <=> cysteine [extracellular] + isoleucine [cytosol]
   Genes: aat-3
   Evidence: PMID 14770309, 14770310

900. transport of cysteine and glycine (cytosol to extracellular)
   cysteine [extracellular] + glycine [cytosol] + Na+ [extracellular] => cysteine [cytosol] + glycine [extracellular] + Na+ [cytosol]
   Genes: aat-1
   Evidence: PMID 14770309, 14770310

901. transport of cysteine and glycine (cytosol to extracellular)
   cysteine [cytosol] + glycine [extracellular] + Na+ [extracellular] => cysteine [extracellular] + glycine [cytosol] + Na+ [cytosol]
   Genes: aat-1 or aat-3
   Evidence: PMID 14770309, 14770310

902. transport of cysteine and glutamine (cytosol to extracellular)
   cysteine [extracellular] + glutamine [cytosol] + Na+ [extracellular] => cysteine [cytosol] + glutamine [extracellular] + Na+ [cytosol]
   Genes: aat-1 or glt-4
   Evidence: PMID 14770309, 14770310

903. transport of cysteine and glutamine (cytosol to extracellular)
   cysteine [cytosol] + glutamine [extracellular] + Na+ [extracellular] => cysteine [extracellular] + glutamine [cytosol] + Na+ [cytosol]
   Genes: aat-1 or glt-4
   Evidence: PMID 14770309, 14770310

904. transport of cysteine and serine (cytosol to extracellular)
   cysteine [extracellular] + Na+ [extracellular] + serine [cytosol] => cysteine [cytosol] + Na+ [cytosol] + serine [extracellular]
   Genes: glt-4
   Evidence: PMID 14770309, 14770310

905. transport of cysteine and serine (cytosol to extracellular)
   cysteine [cytosol] + Na+ [extracellular] + serine [extracellular] => cysteine [extracellular] + Na+ [cytosol] + serine [cytosol]
   Genes: aat-1 or glt-4
   Evidence: PMID 14770309, 14770310

906. transport of cysteine and methionine (cytosol to extracellular)
   cysteine [extracellular] + methionine [cytosol] + Na+ [extracellular] => cysteine [cytosol] + methionine [extracellular] + Na+ [cytosol]
   Genes: aat-1
   Evidence: PMID 14770309, 14770310

907. transport of cysteine and methionine (cytosol to extracellular)
   cysteine [cytosol] + methionine [extracellular] + Na+ [extracellular] => cysteine [extracellular] + methionine [cytosol] + Na+ [cytosol]
   Genes: aat-3
   Evidence: PMID 14770309, 14770310

908. transport of cysteine and tryptophan (cytosol to extracellular)
   cysteine [extracellular] + Na+ [extracellular] + tryptophan [cytosol] => cysteine [cytosol] + Na+ [cytosol] + tryptophan [extracellular]
   Genes: aat-1
   Evidence: PMID 14770309, 14770310

909. transport of cysteine and tryptophan (cytosol to extracellular)
   cysteine [cytosol] + Na+ [extracellular] + tryptophan [extracellular] => cysteine [extracellular] + Na+ [cytosol] + tryptophan [cytosol]
   Genes: aat-3
   Evidence: PMID 14770309, 14770310

910. transport of cysteine and phenylalanine (cytosol to extracellular)
   cysteine [extracellular] + Na+ [extracellular] + phenylalanine [cytosol] => cysteine [cytosol] + Na+ [cytosol] + phenylalanine [extracellular]
   Evidence: PMID 14770309, 14770310

911. transport of cysteine and phenylalanine (cytosol to extracellular)
   cysteine [cytosol] + Na+ [extracellular] + phenylalanine [extracellular] => cysteine [extracellular] + Na+ [cytosol] + phenylalanine [cytosol]
   Evidence: PMID 14770309, 14770310

912. transport of cysteine and tyrosine (cytosol to extracellular)
   cysteine [extracellular] + Na+ [extracellular] + tyrosine [cytosol] => cysteine [cytosol] + Na+ [cytosol] + tyrosine [extracellular]
   Evidence: PMID 14770309, 14770310

913. transport of cysteine and tyrosine (cytosol to extracellular)
   cysteine [cytosol] + Na+ [extracellular] + tyrosine [extracellular] => cysteine [extracellular] + Na+ [cytosol] + tyrosine [cytosol]
   Genes: aat-1
   Evidence: PMID 14770309, 14770310

914. transport of cysteine and leucine (cytosol to extracellular)
   cysteine [extracellular] + leucine [cytosol] + Na+ [extracellular] => cysteine [cytosol] + leucine [extracellular] + Na+ [cytosol]
   Genes: aat-1
   Evidence: PMID 14770309, 14770310

915. transport of cysteine and leucine (cytosol to extracellular)
   cysteine [cytosol] + leucine [extracellular] + Na+ [extracellular] => cysteine [extracellular] + leucine [cytosol] + Na+ [cytosol]
   Genes: aat-1
   Evidence: PMID 14770309, 14770310

916. transport of cysteine and proline (cytosol to extracellular)
   cysteine [extracellular] + Na+ [extracellular] + proline [cytosol] => cysteine [cytosol] + Na+ [cytosol] + proline [extracellular]
   Genes: aat-1
   Evidence: PMID 14770309, 14770310